A KEGG organism pathway
Organism: Arsenicicoccus sp. oral taxon 190 (Prokaryotes > Bacteria > Actinomycetota > Arsenicicoccus)
Projected from a reference pathway through KEGG orthologs, so not all of it need apply to this organism.

Reactions:
* L-Glutamate => L-Glutamyl 5-phosphate. ATP + L-Glutamate <=> ADP + L-Glutamyl 5-phosphate (R00239, EC 2.7.2.11). Catalysed by glutamate 5-kinase: ADJ73_10205.
* L-Glutamyl 5-phosphate => L-Glutamate 5-semialdehyde. L-Glutamate 5-semialdehyde + Orthophosphate + NADP+ <=> L-Glutamyl 5-phosphate + NADPH + H+ (R03313, EC 1.2.1.41). Catalysed by glutamate-5-semialdehyde dehydrogenase: ADJ73_10210.

This pathway is Carbapenem biosynthesis - Arsenicicoccus sp. oral taxon 190.
KEGG pathway ars00332
Class: Metabolism > Biosynthesis of other secondary metabolites

Carbapenems are broad-spectrum beta-lactam antibiotics, which are often considered as the antibiotics of last resort. A naturally occurring carbapenem, thienamycin, was first discovered in Streptomyces cattleya. This diagram shows how a simple carbapenem, carbapenem-3-carboxylate, is synthesized from malonyl-CoA and pyrroline-5-carboxylate. For structurally complex carbapenems, such as thienamycin, olivanic acid, epi-thienamycin and carbapenems of the OA-6129 group, uncertainty remains about the mechanism and timing for the inversion of the C-5 carbapenam bridgehead, the desaturation of the C-2/C-3 bond and the attachment of the C-2 and C-6 side chains.
